Organism: Solanum tuberosum
Source: PlantRegMap
Method: promoter scan with the factor's binding motif, no further support

Genes with the motif in their promoter (369):
PGSC0003DMG400000074 PGSC0003DMG400000562 PGSC0003DMG400000690 PGSC0003DMG400000781 PGSC0003DMG400000906 PGSC0003DMG400000936 PGSC0003DMG400001175 PGSC0003DMG400001332 PGSC0003DMG400001399 PGSC0003DMG400001475 PGSC0003DMG400001492 PGSC0003DMG400001640 PGSC0003DMG400001647 PGSC0003DMG400001678 PGSC0003DMG400001846 PGSC0003DMG400002017 PGSC0003DMG400002184 PGSC0003DMG400002276 PGSC0003DMG400002518 PGSC0003DMG400002629 PGSC0003DMG400002679 PGSC0003DMG400002896 PGSC0003DMG400002959 PGSC0003DMG400002982 PGSC0003DMG400003008
PGSC0003DMG400003065 PGSC0003DMG400003354 PGSC0003DMG400003583 PGSC0003DMG400003777 PGSC0003DMG400003843 PGSC0003DMG400004025 PGSC0003DMG400004091 PGSC0003DMG400004538 PGSC0003DMG400004676 PGSC0003DMG400004754 PGSC0003DMG400004804 PGSC0003DMG400005214 PGSC0003DMG400005272 PGSC0003DMG400005473 PGSC0003DMG400005615 PGSC0003DMG400005974 PGSC0003DMG400006110 PGSC0003DMG400006125 PGSC0003DMG400006208 PGSC0003DMG400006220 PGSC0003DMG400006253 PGSC0003DMG400006261 PGSC0003DMG400006263 PGSC0003DMG400006265 PGSC0003DMG400006266
PGSC0003DMG400006303 PGSC0003DMG400006594 PGSC0003DMG400006862 PGSC0003DMG400006905 PGSC0003DMG400006995 PGSC0003DMG400007076 PGSC0003DMG400007089 PGSC0003DMG400007129 PGSC0003DMG400007325 PGSC0003DMG400007481 PGSC0003DMG400007524 PGSC0003DMG400007879 PGSC0003DMG400007905 PGSC0003DMG400007916 PGSC0003DMG400007956 PGSC0003DMG400009393 PGSC0003DMG400009480 PGSC0003DMG400009626 PGSC0003DMG400009686 PGSC0003DMG400009894 PGSC0003DMG400010694 PGSC0003DMG400011276 PGSC0003DMG400011628 PGSC0003DMG400011637 PGSC0003DMG400011686
PGSC0003DMG400011791 PGSC0003DMG400011909 PGSC0003DMG400012026 PGSC0003DMG400012123 PGSC0003DMG400012130 PGSC0003DMG400012159 PGSC0003DMG400012269 PGSC0003DMG400012341 PGSC0003DMG400012514 PGSC0003DMG400012554 PGSC0003DMG400012625 PGSC0003DMG400012776 PGSC0003DMG400012826 PGSC0003DMG400013094 PGSC0003DMG400013098 PGSC0003DMG400013135 PGSC0003DMG400013192 PGSC0003DMG400013340 PGSC0003DMG400013586 PGSC0003DMG400013884 PGSC0003DMG400014228 PGSC0003DMG400014314 PGSC0003DMG400014500 PGSC0003DMG400014751 PGSC0003DMG400014797
PGSC0003DMG400014802 PGSC0003DMG400014928 PGSC0003DMG400015538 PGSC0003DMG400015835 PGSC0003DMG400015915 PGSC0003DMG400016032 PGSC0003DMG400016124 PGSC0003DMG400016326 PGSC0003DMG400016431 PGSC0003DMG400016446 PGSC0003DMG400016618 PGSC0003DMG400016768 PGSC0003DMG400016936 PGSC0003DMG400016939 PGSC0003DMG400017149 PGSC0003DMG400017232 PGSC0003DMG400017294 PGSC0003DMG400017330 PGSC0003DMG400017476 PGSC0003DMG400017479 PGSC0003DMG400017488 PGSC0003DMG400017689 PGSC0003DMG400017990 PGSC0003DMG400018694 PGSC0003DMG400018704
PGSC0003DMG400018712 PGSC0003DMG400018720 PGSC0003DMG400018749 PGSC0003DMG400018782 PGSC0003DMG400018801 PGSC0003DMG400019126 PGSC0003DMG400019159 PGSC0003DMG400019268 PGSC0003DMG400019328 PGSC0003DMG400019333 PGSC0003DMG400019395 PGSC0003DMG400019846 PGSC0003DMG400020066 PGSC0003DMG400020142 PGSC0003DMG400020226 PGSC0003DMG400020402 PGSC0003DMG400020506 PGSC0003DMG400020563 PGSC0003DMG400020847 PGSC0003DMG400021152 PGSC0003DMG400021400 PGSC0003DMG400021599 PGSC0003DMG400021607 PGSC0003DMG400021768 PGSC0003DMG400022361
PGSC0003DMG400022698 PGSC0003DMG400022782 PGSC0003DMG400022891 PGSC0003DMG400022952 PGSC0003DMG400022962 PGSC0003DMG400022978 PGSC0003DMG400023005 PGSC0003DMG400023096 PGSC0003DMG400023113 PGSC0003DMG400023159 PGSC0003DMG400023397 PGSC0003DMG400023470 PGSC0003DMG400023523 PGSC0003DMG400023555 PGSC0003DMG400023727 PGSC0003DMG400023754 PGSC0003DMG400024291 PGSC0003DMG400024996 PGSC0003DMG400025139 PGSC0003DMG400025561 PGSC0003DMG400025752 PGSC0003DMG400025967 PGSC0003DMG400026134 PGSC0003DMG400026226 PGSC0003DMG400026522
PGSC0003DMG400027122 PGSC0003DMG400027196 PGSC0003DMG400027232 PGSC0003DMG400027447 PGSC0003DMG400027748 PGSC0003DMG400027749 PGSC0003DMG400027941 PGSC0003DMG400027995 PGSC0003DMG400028067 PGSC0003DMG400028270 PGSC0003DMG400028637 PGSC0003DMG400028881 PGSC0003DMG400029047 PGSC0003DMG400029634 PGSC0003DMG400029851 PGSC0003DMG400029868 PGSC0003DMG400029920 PGSC0003DMG400029937 PGSC0003DMG400029974 PGSC0003DMG400030103 PGSC0003DMG400030192 PGSC0003DMG400030361 PGSC0003DMG400030408 PGSC0003DMG400030483 PGSC0003DMG400030484
PGSC0003DMG400030498 PGSC0003DMG400030548 PGSC0003DMG400030755 PGSC0003DMG400031067 PGSC0003DMG400031102 PGSC0003DMG400031180 PGSC0003DMG400031271 PGSC0003DMG400031755 PGSC0003DMG400034122 PGSC0003DMG400034526 PGSC0003DMG400034765 PGSC0003DMG400034769 PGSC0003DMG400034849 PGSC0003DMG400034851 PGSC0003DMG400034881 PGSC0003DMG400034937 PGSC0003DMG400035099 PGSC0003DMG400035156 PGSC0003DMG400035229 PGSC0003DMG400035386 PGSC0003DMG400035705 PGSC0003DMG400035816 PGSC0003DMG400036195 PGSC0003DMG400036257 PGSC0003DMG400036597
PGSC0003DMG400036603 PGSC0003DMG400036782 PGSC0003DMG400036886 PGSC0003DMG400037192 PGSC0003DMG400037291 PGSC0003DMG400037360 PGSC0003DMG400037456 PGSC0003DMG400037559 PGSC0003DMG400037671 PGSC0003DMG400037763 PGSC0003DMG400037895 PGSC0003DMG400037937 PGSC0003DMG400038054 PGSC0003DMG400038056 PGSC0003DMG400038345 PGSC0003DMG400038362 PGSC0003DMG400038670 PGSC0003DMG400038849 PGSC0003DMG400039065 PGSC0003DMG400039234 PGSC0003DMG400039287 PGSC0003DMG400039399 PGSC0003DMG400039407 PGSC0003DMG400039438 PGSC0003DMG400039444
PGSC0003DMG400039524 PGSC0003DMG400039544 PGSC0003DMG400039741 PGSC0003DMG400039804 PGSC0003DMG400040209 PGSC0003DMG400040402 PGSC0003DMG400040431 PGSC0003DMG400040496 PGSC0003DMG400040530 PGSC0003DMG400040542 PGSC0003DMG400040592 PGSC0003DMG400040626 PGSC0003DMG400040745 PGSC0003DMG400040806 PGSC0003DMG400040880 PGSC0003DMG400040917 PGSC0003DMG400040918 PGSC0003DMG400040961 PGSC0003DMG400041234 PGSC0003DMG400041320 PGSC0003DMG400041340 PGSC0003DMG400041603 PGSC0003DMG400041735 PGSC0003DMG400041739 PGSC0003DMG400042301
PGSC0003DMG400042311 PGSC0003DMG400042683 PGSC0003DMG400042778 PGSC0003DMG400042817 PGSC0003DMG400042909 PGSC0003DMG400042940 PGSC0003DMG400042950 PGSC0003DMG400043101 PGSC0003DMG400043138 PGSC0003DMG400043231 PGSC0003DMG400043424 PGSC0003DMG400043429 PGSC0003DMG400043564 PGSC0003DMG400043633 PGSC0003DMG400043677 PGSC0003DMG400043709 PGSC0003DMG400044236 PGSC0003DMG400044282 PGSC0003DMG400044495 PGSC0003DMG400044521 PGSC0003DMG400044532 PGSC0003DMG400044594 PGSC0003DMG400044599 PGSC0003DMG400044617 PGSC0003DMG400044688
PGSC0003DMG400044702 PGSC0003DMG400044720 PGSC0003DMG400044804 PGSC0003DMG400044932 PGSC0003DMG400045071 PGSC0003DMG400045244 PGSC0003DMG400045252 PGSC0003DMG400045277 PGSC0003DMG400045338 PGSC0003DMG400045403 PGSC0003DMG400045430 PGSC0003DMG400045513 PGSC0003DMG400045529 PGSC0003DMG400045586 PGSC0003DMG400045739 PGSC0003DMG400045740 PGSC0003DMG400045868 PGSC0003DMG400045916 PGSC0003DMG400045919 PGSC0003DMG400045955 PGSC0003DMG400046145 PGSC0003DMG400046149 PGSC0003DMG400046178 PGSC0003DMG400046257 PGSC0003DMG400046259
PGSC0003DMG400046264 PGSC0003DMG400046359 PGSC0003DMG400047015 PGSC0003DMG400047071 PGSC0003DMG400047246 PGSC0003DMG400047264 PGSC0003DMG400047346 PGSC0003DMG401001095 PGSC0003DMG401004803 PGSC0003DMG401005881 PGSC0003DMG401005949 PGSC0003DMG401006909 PGSC0003DMG401007955 PGSC0003DMG401011681 PGSC0003DMG401015240 PGSC0003DMG401021084 PGSC0003DMG401022197 PGSC0003DMG401022215 PGSC0003DMG401022780 PGSC0003DMG401023991 PGSC0003DMG401026555 PGSC0003DMG401027811 PGSC0003DMG401028586 PGSC0003DMG401029009 PGSC0003DMG401030531
PGSC0003DMG402002177 PGSC0003DMG402002349 PGSC0003DMG402005954 PGSC0003DMG402009392 PGSC0003DMG402016333 PGSC0003DMG402017241 PGSC0003DMG402017980 PGSC0003DMG402021412 PGSC0003DMG402021662 PGSC0003DMG402021981 PGSC0003DMG402023760 PGSC0003DMG402026555 PGSC0003DMG402026624 PGSC0003DMG402026940 PGSC0003DMG402027015 PGSC0003DMG402029703 PGSC0003DMG402031520 PGSC0003DMG403030108 PK

Regulon: PGSC0003DMG400029371 targets
